MapMan bin: Protein modification > phosphorylation > protein serine/threonine phosphatase superfamily > PPP Fe-Zn-dependent phosphatase families > PP2A-class  phosphatase complexes > scaffold component A
Species: Arabidopsis thaliana
Database: MapMan bin assignment (MapMan store resource 532)
Identifier: 18.4.25.1.2.1
Parent bin: Protein modification > phosphorylation > protein serine/threonine phosphatase superfamily > PPP Fe-Zn-dependent phosphatase families > PP2A-class  phosphatase complexes

Genes assigned to this bin (3):
- PP2AA3 (protein phosphatase 2A subunit A3)
- RCN1 (ARM repeat superfamily protein)
- PP2AA2 (protein phosphatase 2A subunit A2)
